A KEGG organism pathway
Organism: Phocoenobacter atlanticus (Prokaryotes > Bacteria > other Gammaproteobacteria > Phocoenobacter)
Projected from a reference pathway through KEGG orthologs, so not all of it need apply to this organism.

Reaction sequence 1 (genes listed for only part of it):
1) D-Glyceraldehyde 3-phosphate + Pyruvate <=> 1-Deoxy-D-xylulose 5-phosphate. Pyruvate + D-Glyceraldehyde 3-phosphate <=> 1-Deoxy-D-xylulose 5-phosphate + CO2 (R05636, EC 2.2.1.7). Catalysed by 1-deoxy-D-xylulose-5-phosphate synthase: dxs (KGI96_09355).
2) 1-Deoxy-D-xylulose 5-phosphate => 2-C-Methyl-D-erythritol 4-phosphate. 2-C-Methyl-D-erythritol 4-phosphate + NADP+ <=> 1-Deoxy-D-xylulose 5-phosphate + NADPH + H+ (R05688, EC 1.1.1.267). Catalysed by 1-deoxy-D-xylulose-5-phosphate reductoisomerase: ispC (KGI96_05225).
3) 2-C-Methyl-D-erythritol 4-phosphate => 4-(Cytidine 5'-diphospho)-2-C-methyl-D-erythritol. 2-C-Methyl-D-erythritol 4-phosphate + CTP <=> 4-(Cytidine 5'-diphospho)-2-C-methyl-D-erythritol + Diphosphate (R05633, EC 2.7.7.60). Catalysed by 2-C-methyl-D-erythritol 4-phosphate cytidylyltransferase: ispD (KGI96_06640).
4) 4-(Cytidine 5'-diphospho)-2-C-methyl-D-erythritol => 2-Phospho-4-(cytidine 5'-diphospho)-2-C-methyl-D-erythritol. Reaction R05634. No gene is listed for this step.
5) 2-Phospho-4-(cytidine 5'-diphospho)-2-C-methyl-D-erythritol => 2-C-Methyl-D-erythritol 2,4-cyclodiphosphate. 2-Phospho-4-(cytidine 5'-diphospho)-2-C-methyl-D-erythritol <=> 2-C-Methyl-D-erythritol 2,4-cyclodiphosphate + CMP (R05637, EC 4.6.1.12). Catalysed by 2-C-methyl-D-erythritol 2,4-cyclodiphosphate synthase: ispF (KGI96_06635).
6) 2-C-Methyl-D-erythritol 2,4-cyclodiphosphate => 1-Hydroxy-2-methyl-2-butenyl 4-diphosphate. 2-C-Methyl-D-erythritol 2,4-cyclodiphosphate + 2 Reduced ferredoxin <=> 1-Hydroxy-2-methyl-2-butenyl 4-diphosphate + H2O + 2 Oxidized ferredoxin (R08689, EC 1.17.7.1). Catalysed by (E)-4-hydroxy-3-methylbut-2-enyl-diphosphate synthase: ispG (KGI96_05995). Alternatively: 1-Hydroxy-2-methyl-2-butenyl 4-diphosphate + H2O + Oxidized flavodoxin <=> 2-C-Methyl-D-erythritol 2,4-cyclodiphosphate + Reduced flavodoxin (R10859, EC 1.17.7.3). Catalysed by (E)-4-hydroxy-3-methylbut-2-enyl-diphosphate synthase: ispG.
7) 1-Hydroxy-2-methyl-2-butenyl 4-diphosphate => Isopentenyl diphosphate. 1-Hydroxy-2-methyl-2-butenyl 4-diphosphate + 2 Reduced ferredoxin + 2 H+ <=> Isopentenyl diphosphate + 2 Oxidized ferredoxin + H2O (R05884, EC 1.17.7.4). Catalysed by 4-hydroxy-3-methylbut-2-en-1-yl diphosphate reductase: ispH (KGI96_07555).
8) Isopentenyl diphosphate <=> Dimethylallyl diphosphate. Reaction R01123. No gene is listed for this step.

Reaction sequence 2 (genes listed for only part of it):
1) Dimethylallyl diphosphate + Isopentenyl diphosphate => Geranyl diphosphate. Dimethylallyl diphosphate + Isopentenyl diphosphate <=> Diphosphate + Geranyl diphosphate (R01658, EC 2.5.1.1). Catalysed by farnesyl diphosphate synthase: ispA (KGI96_03330).
2) Geranyl diphosphate + Isopentenyl diphosphate => trans,trans-Farnesyl diphosphate. Geranyl diphosphate + Isopentenyl diphosphate <=> Diphosphate + trans,trans-Farnesyl diphosphate (R02003, EC 2.5.1.10). Catalysed by farnesyl diphosphate synthase: ispA.
3) trans,trans-Farnesyl diphosphate + Isopentenyl diphosphate => Geranylgeranyl diphosphate. Reaction R02061. No gene is listed for this step.

Further reactions:
- trans-Anhydromevalonate 5-phosphate => Isopentenyl phosphate. trans-Anhydromevalonate 5-phosphate <=> Isopentenyl phosphate + CO2 (R12895, EC 4.1.1.126). Catalysed by flavin prenyltransferase: KGI96_10950.
- 1-Hydroxy-2-methyl-2-butenyl 4-diphosphate => Dimethylallyl diphosphate. Dimethylallyl diphosphate + 2 Oxidized ferredoxin + H2O <=> 1-Hydroxy-2-methyl-2-butenyl 4-diphosphate + 2 Reduced ferredoxin + 2 H+ (R08210, EC 1.17.7.4). Catalysed by 4-hydroxy-3-methylbut-2-en-1-yl diphosphate reductase: ispH.
- trans,trans-Farnesyl diphosphate => di-trans,poly-cis-Undecaprenyl diphosphate. trans,trans-Farnesyl diphosphate + 8 Isopentenyl diphosphate <=> di-trans,poly-cis-Undecaprenyl diphosphate + 8 Diphosphate (R06447, EC 2.5.1.31). Catalysed by undecaprenyl diphosphate synthase: KGI96_05220.
- trans,trans-Farnesyl diphosphate => all-trans-Octaprenyl diphosphate. trans,trans-Farnesyl diphosphate + 5 Isopentenyl diphosphate <=> all-trans-Octaprenyl diphosphate + 5 Diphosphate (R09248, EC 2.5.1.90). Catalysed by octaprenyl-diphosphate synthase: ispB (KGI96_10450).

This pathway is Terpenoid backbone biosynthesis - Phocoenobacter atlanticus.
KEGG pathway patl00900
Class: Metabolism > Metabolism of terpenoids and polyketides
